# Coenzyme metabolism > tetrahydrofolate metabolism > tetrahydrofolate (THF) interconversions > 5,10-methylene-THF reductase

Organism: Pisum sativum
Source: MapMan bin assignment (PLAZA 5.0)

Genes assigned to this bin (2):
- Psat6g101800
- Psat6g114760

Identifier: 7.5.7.4
Parent bin: Coenzyme metabolism > tetrahydrofolate metabolism > tetrahydrofolate (THF) interconversions
